Organism: Gomphillus americanus. Proteins placed by automatic annotation (unreviewed entries).

Other members. Genes: GOMPHAMPRED_002613 (A0A8H3IC31)

Pathway: IMP biosynthesis via salvage pathway (purine metabolism) in Gomphillus americanus.
